Clusters of the STRING functional association network
Organism: Hyphopichia burtonii NRRL Y-1933

Eukaryotic translation initiation factor 4F complex, and RNA recognition motif domain, eukaryote: A0A1E4RFT2, A0A1E4RGL9, HYPBUDRAFT_152844, A0A1E4RP23, A0A1E4RQA1
Pre-mRNA-splicing factor Cwc2/Slt11, and K Homology domain, type 1: HYPBUDRAFT_115238, HYPBUDRAFT_150105, A0A1E4RFU1, HYPBUDRAFT_6038, A0A1E4RTE1
Mixed, incl. Set3 complex, and pre-snoRNP complex: A0A1E4RBP5, HYPBUDRAFT_233770, HYPBUDRAFT_153889, HYPBUDRAFT_153686, A0A1E4RGA2, A0A1E4RLV2, A0A1E4RMI0, A0A1E4RPH4, A0A1E4RPT8, HYPBUDRAFT_164221, HYPBUDRAFT_95733
PAN complex, and Proteasome localization: A0A1E4RF31, HYPBUDRAFT_112784, HYPBUDRAFT_153587, HYPBUDRAFT_97953, PAN3
Mixed, incl. Nuclear transport factor 2 (NTF2) domain, and Stress granule assembly: HYPBUDRAFT_159156, HYPBUDRAFT_153682, HYPBUDRAFT_122778, HYPBUDRAFT_108056, HYPBUDRAFT_152192
Set3 complex, and pre-snoRNP complex: A0A1E4RBP5, HYPBUDRAFT_153889, A0A1E4RGA2, A0A1E4RMI0, A0A1E4RPT8, HYPBUDRAFT_164221
Recycling of eIF2:GDP, and Histidyl-tRNA synthetase: A0A1E4RDI1, A0A1E4RFL8, A0A1E4RGY6, A0A1E4RLY4, HYPBUDRAFT_11400, A0A1E4RNR2, A0A1E4RPF0, A0A1E4RQ99, A0A1E4RQW3, A0A1E4RR74, A0A1E4RRH5, A0A1E4RTB5
Eukaryotic translation initiation factor 2B complex: A0A1E4RGY6, A0A1E4RPF0, A0A1E4RR74, A0A1E4RRH5, A0A1E4RTB5
Eukaryotic Translation Termination, and Peptide chain release factor class I superfamily: A0A1E4RCE8, HYPBUDRAFT_113794, HYPBUDRAFT_149302, HYPBUDRAFT_201144, A0A1E4RNG9, HYPBUDRAFT_152309, HYPBUDRAFT_151552
Regulation of cellular response to amino acid starvation, and Citrate transmembrane transporter activity: A0A1E4RCL2, A0A1E4RE75, A0A1E4REL3, HYPBUDRAFT_152970, HYPBUDRAFT_152664
Small-subunit processome, and ATP-dependent RNA helicase DEAD-box, conserved site: A0A1E4RBS7, A0A1E4RCR9, A0A1E4RDG4, HYPBUDRAFT_143300, NAT10, A0A1E4RER2, HYPBUDRAFT_97659, A0A1E4RFM8, A0A1E4RFS4, A0A1E4RFV5, HYPBUDRAFT_112218, HYPBUDRAFT_112467, HYPBUDRAFT_149272, A0A1E4RGU1, HYPBUDRAFT_111439, A0A1E4RH53, A0A1E4RHI4, HYPBUDRAFT_152924, A0A1E4RI38, HYPBUDRAFT_148824, A0A1E4RIR5, A0A1E4RIV8, A0A1E4RIX1, A0A1E4RJK6, A0A1E4RKF9, A0A1E4RLB4, A0A1E4RLG8, HYPBUDRAFT_151908, A0A1E4RMN0, HYPBUDRAFT_104475, HYPBUDRAFT_152090, A0A1E4RNT9, A0A1E4RNX4, HYPBUDRAFT_152223, A0A1E4RP18, A0A1E4RPR6, HYPBUDRAFT_103329, HYPBUDRAFT_3255, A0A1E4RQS3, HYPBUDRAFT_86295, A0A1E4RSH8, A0A1E4RSS0, A0A1E4RT13, HYPBUDRAFT_151712, A0A1E4RTF7, A0A1E4RTV3, A0A1E4RTY6
Small-subunit processome, and U3 snoRNP protein/Ribosome production factor 1: A0A1E4RDG4, HYPBUDRAFT_143300, NAT10, A0A1E4RER2, A0A1E4RFM8, A0A1E4RFS4, HYPBUDRAFT_112218, HYPBUDRAFT_149272, HYPBUDRAFT_111439, A0A1E4RI38, A0A1E4RIX1, A0A1E4RJK6, A0A1E4RKF9, A0A1E4RLB4, A0A1E4RLG8, HYPBUDRAFT_151908, A0A1E4RNT9, A0A1E4RNX4, HYPBUDRAFT_152223, A0A1E4RP18, A0A1E4RPR6, HYPBUDRAFT_103329, A0A1E4RQS3, A0A1E4RSS0, A0A1E4RTF7, A0A1E4RTV3, A0A1E4RTY6
Small-subunit processome: NAT10, A0A1E4RER2, A0A1E4RFM8, A0A1E4RFS4, HYPBUDRAFT_112218, HYPBUDRAFT_149272, HYPBUDRAFT_111439, A0A1E4RIX1, A0A1E4RJK6, A0A1E4RKF9, A0A1E4RLB4, A0A1E4RLG8, HYPBUDRAFT_151908, A0A1E4RNT9, HYPBUDRAFT_152223, A0A1E4RP18, A0A1E4RPR6, HYPBUDRAFT_103329, A0A1E4RQS3, A0A1E4RTF7, A0A1E4RTV3, A0A1E4RTY6
90S preribosome, and U3 snoRNA binding: A0A1E4RER2, A0A1E4RFM8, A0A1E4RFS4, HYPBUDRAFT_112218, HYPBUDRAFT_111439, A0A1E4RIX1, A0A1E4RJK6, A0A1E4RKF9, A0A1E4RLB4, A0A1E4RLG8, HYPBUDRAFT_151908, A0A1E4RNT9, HYPBUDRAFT_103329, A0A1E4RQS3, A0A1E4RTF7, A0A1E4RTV3, A0A1E4RTY6
Pwp2p-containing subcomplex of 90S preribosome, and t-UTP complex: A0A1E4RER2, A0A1E4RFM8, HYPBUDRAFT_111439, A0A1E4RKF9, A0A1E4RLB4, A0A1E4RLG8, HYPBUDRAFT_103329, A0A1E4RQS3, A0A1E4RTF7, A0A1E4RTV3, A0A1E4RTY6
t-UTP complex, and Pwp2p-containing subcomplex of 90S preribosome: A0A1E4RKF9, A0A1E4RLB4, A0A1E4RQS3, A0A1E4RTV3, A0A1E4RTY6
Mixed, incl. NUC153 domain, and Sas10/Utp3/C1D family: NAT10, HYPBUDRAFT_149272, HYPBUDRAFT_152223, A0A1E4RP18, A0A1E4RPR6
Box C/D RNP complex, and H/ACA ribonucleoprotein complex, subunit Nhp2-like: A0A1E4RDG4, HYPBUDRAFT_143300, A0A1E4RI38, A0A1E4RNX4, A0A1E4RSS0
Mixed, incl. Endonucleolytic cleavage in ITS1 to separate SSU-rRNA from 5.8S rRNA and LSU-rRNA from tricistronic rRNA transcript (SSU-rRNA, 5.8S rRNA, LSU-rRNA), and rRNA-processing protein Fcf1/Utp23: A0A1E4RBS7, A0A1E4RCR9, A0A1E4RFV5, HYPBUDRAFT_112467, A0A1E4RGU1, A0A1E4RH53, HYPBUDRAFT_152924, A0A1E4RIR5, HYPBUDRAFT_152090, HYPBUDRAFT_3255, A0A1E4RSH8, A0A1E4RT13, HYPBUDRAFT_151712
Endonucleolytic cleavage in ITS1 to separate SSU-rRNA from 5.8S rRNA and LSU-rRNA from tricistronic rRNA transcript (SSU-rRNA, 5.8S rRNA, LSU-rRNA), and Sas10/Utp3/C1D: A0A1E4RBS7, A0A1E4RCR9, HYPBUDRAFT_112467, A0A1E4RGU1, A0A1E4RH53, HYPBUDRAFT_152924, A0A1E4RSH8, A0A1E4RT13
Nuclear exosome (RNase complex), and Sas10/Utp3/C1D family: HYPBUDRAFT_163796, HYPBUDRAFT_163361, HYPBUDRAFT_112745, HYPBUDRAFT_241727, HYPBUDRAFT_12307, HYPBUDRAFT_152982, HYPBUDRAFT_10722, HYPBUDRAFT_148327, A0A1E4RMX5, HYPBUDRAFT_4989, HYPBUDRAFT_159852, HYPBUDRAFT_174765, A0A1E4RS03, HYPBUDRAFT_146572
Nuclear exosome (RNase complex): HYPBUDRAFT_163361, HYPBUDRAFT_112745, HYPBUDRAFT_12307, HYPBUDRAFT_152982, HYPBUDRAFT_10722, HYPBUDRAFT_4989, HYPBUDRAFT_159852
Mixed, incl. Preribosome, small subunit precursor, and Ribosomal protein S5: A0A1E4RBM1, A0A1E4RCI7, A0A1E4RCJ7, A0A1E4RFC9, HYPBUDRAFT_109458, A0A1E4RI07, A0A1E4RIS8, HYPBUDRAFT_152744, A0A1E4RMH4, A0A1E4RNF1, A0A1E4RQ22, A0A1E4RRG6, HYPBUDRAFT_155046, A0A1E4RTE2
Preribosome, small subunit precursor, and Ribosomal protein S5: A0A1E4RCI7, A0A1E4RFC9, A0A1E4RIS8, A0A1E4RMH4, A0A1E4RNF1, A0A1E4RQ22, A0A1E4RTE2
Mixed, incl. Preribosome, large subunit precursor, and RNA helicase, DEAD-box type, Q motif: HYPBUDRAFT_154279, A0A1E4RBN9, A0A1E4RBR7, A0A1E4RBX9, A0A1E4RCF5, HYPBUDRAFT_158963, A0A1E4RCK9, A0A1E4RDD2, SPB1, HYPBUDRAFT_142852, HYPBUDRAFT_158277, HYPBUDRAFT_113927, A0A1E4REB2, A0A1E4RF26, HYPBUDRAFT_153564, HYPBUDRAFT_153647, A0A1E4RGB1, HYPBUDRAFT_12083, A0A1E4RH09, A0A1E4RHX0, A0A1E4RJ37, A0A1E4RJL7, A0A1E4RJX1, A0A1E4RKF6, HYPBUDRAFT_107239, HYPBUDRAFT_11050, ERB1, A0A1E4RL55, HYPBUDRAFT_123093, HYPBUDRAFT_107880, A0A1E4RLJ7, NOP7, A0A1E4RMD2, A0A1E4RMG7, HYPBUDRAFT_106262, A0A1E4RN48, HYPBUDRAFT_135483, HYPBUDRAFT_147504, HYPBUDRAFT_156187, HYPBUDRAFT_3602, A0A1E4RR51, A0A1E4RR60, A0A1E4RRE2, HYPBUDRAFT_101575, YTM1, HYPBUDRAFT_151441, A0A1E4RRY9, A0A1E4RS20, HYPBUDRAFT_103358, HYPBUDRAFT_133165, HYPBUDRAFT_179281, A0A1E4RSS4, A0A1E4RSX0, A0A1E4RT83, HYPBUDRAFT_155376, A0A1E4RTF8
Mixed, incl. Preribosome, large subunit precursor, and RNA helicase, DEAD-box type, Q motif: A0A1E4RBN9, A0A1E4RBR7, A0A1E4RBX9, A0A1E4RCF5, HYPBUDRAFT_158963, A0A1E4RCK9, A0A1E4RDD2, SPB1, HYPBUDRAFT_142852, HYPBUDRAFT_158277, HYPBUDRAFT_113927, A0A1E4REB2, A0A1E4RF26, HYPBUDRAFT_153564, HYPBUDRAFT_153647, A0A1E4RGB1, HYPBUDRAFT_12083, A0A1E4RH09, A0A1E4RHX0, A0A1E4RJ37, A0A1E4RJL7, A0A1E4RJX1, A0A1E4RKF6, HYPBUDRAFT_107239, HYPBUDRAFT_11050, ERB1, A0A1E4RL55, HYPBUDRAFT_123093, HYPBUDRAFT_107880, A0A1E4RLJ7, NOP7, A0A1E4RMD2, A0A1E4RMG7, HYPBUDRAFT_106262, A0A1E4RN48, HYPBUDRAFT_135483, HYPBUDRAFT_147504, HYPBUDRAFT_156187, A0A1E4RR60, A0A1E4RRE2, HYPBUDRAFT_101575, YTM1, HYPBUDRAFT_151441, A0A1E4RRY9, A0A1E4RS20, HYPBUDRAFT_103358, HYPBUDRAFT_133165, HYPBUDRAFT_179281, A0A1E4RSS4, A0A1E4RSX0, A0A1E4RT83
Mixed, incl. Preribosome, large subunit precursor, and RNA helicase, DEAD-box type, Q motif: A0A1E4RBN9, A0A1E4RBR7, A0A1E4RBX9, A0A1E4RCF5, HYPBUDRAFT_158963, A0A1E4RCK9, A0A1E4RDD2, SPB1, HYPBUDRAFT_142852, HYPBUDRAFT_158277, HYPBUDRAFT_113927, A0A1E4REB2, A0A1E4RF26, HYPBUDRAFT_153564, HYPBUDRAFT_153647, A0A1E4RH09, A0A1E4RHX0, A0A1E4RJ37, A0A1E4RJL7, A0A1E4RJX1, A0A1E4RKF6, HYPBUDRAFT_107239, HYPBUDRAFT_11050, ERB1, A0A1E4RL55, HYPBUDRAFT_123093, HYPBUDRAFT_107880, NOP7, A0A1E4RMD2, A0A1E4RMG7, HYPBUDRAFT_106262, A0A1E4RN48, HYPBUDRAFT_135483, HYPBUDRAFT_147504, A0A1E4RR60, A0A1E4RRE2, HYPBUDRAFT_101575, YTM1, A0A1E4RRY9, A0A1E4RS20, HYPBUDRAFT_103358, HYPBUDRAFT_133165, HYPBUDRAFT_179281, A0A1E4RSS4, A0A1E4RT83
Preribosome, large subunit precursor, and Maturation of LSU-rRNA: A0A1E4RBN9, A0A1E4RBX9, A0A1E4RCK9, A0A1E4RDD2, HYPBUDRAFT_158277, HYPBUDRAFT_113927, A0A1E4REB2, HYPBUDRAFT_153564, HYPBUDRAFT_153647, A0A1E4RHX0, A0A1E4RJ37, A0A1E4RJL7, A0A1E4RKF6, HYPBUDRAFT_107239, HYPBUDRAFT_11050, ERB1, A0A1E4RL55, HYPBUDRAFT_107880, NOP7, A0A1E4RMD2, A0A1E4RMG7, A0A1E4RN48, HYPBUDRAFT_135483, HYPBUDRAFT_147504, A0A1E4RR60, YTM1, A0A1E4RRY9, A0A1E4RS20, A0A1E4RT83
Preribosome, large subunit precursor, and WDR74/Nsa1: A0A1E4RBN9, A0A1E4RCK9, HYPBUDRAFT_113927, A0A1E4REB2, HYPBUDRAFT_153564, A0A1E4RHX0, HYPBUDRAFT_107239, HYPBUDRAFT_11050, ERB1, A0A1E4RL55, HYPBUDRAFT_107880, NOP7, A0A1E4RMG7, A0A1E4RN48, YTM1, A0A1E4RRY9, A0A1E4RS20
Maturation of LSU-rRNA from tricistronic rRNA transcript (SSU-rRNA, 5.8S rRNA, LSU-rRNA), and rRNA (cytosine) methyltransferase activity: A0A1E4RBN9, HYPBUDRAFT_113927, A0A1E4RHX0, HYPBUDRAFT_11050, ERB1, A0A1E4RL55, HYPBUDRAFT_107880, NOP7, A0A1E4RMG7, YTM1, A0A1E4RRY9
Maturation of LSU-rRNA: A0A1E4RBN9, HYPBUDRAFT_113927, A0A1E4RHX0, HYPBUDRAFT_107880, A0A1E4RMG7, A0A1E4RRY9
Maturation of LSU-rRNA from tricistronic rRNA transcript (SSU-rRNA, 5.8S rRNA, LSU-rRNA): HYPBUDRAFT_11050, ERB1, A0A1E4RL55, NOP7, YTM1
Mixed, incl. Ribosomal protein S8e, and Ribosomal protein L7/L30: A0A1E4RBX9, A0A1E4RDD2, A0A1E4RJ37, A0A1E4RKF6, HYPBUDRAFT_147504, A0A1E4RT83
Mixed, incl. RNA helicase, DEAD-box type, Q motif, and NUC153 domain: A0A1E4RBR7, A0A1E4RCF5, HYPBUDRAFT_158963, A0A1E4RF26, A0A1E4RH09, A0A1E4RJX1, HYPBUDRAFT_123093, HYPBUDRAFT_106262, A0A1E4RRE2, HYPBUDRAFT_101575, HYPBUDRAFT_103358, HYPBUDRAFT_133165, A0A1E4RSS4
Mixed, incl. NUC153 domain, and mRNA 5-UTR binding: A0A1E4RBR7, A0A1E4RCF5, HYPBUDRAFT_158963, A0A1E4RH09, A0A1E4RJX1, HYPBUDRAFT_101575, HYPBUDRAFT_103358
RNA helicase, DEAD-box type, Q motif, and Nuclear speck: A0A1E4RF26, HYPBUDRAFT_123093, HYPBUDRAFT_106262, A0A1E4RRE2, HYPBUDRAFT_133165, A0A1E4RSS4
Fork head domain conserved site 2, and Transcription factor GATA: A0A1E4RC03, A0A1E4RCG1, A0A1E4REG1, A0A1E4REM5, A0A1E4RIP7
Mixed, incl. G-patch domain, and Initiation factor eIF-4 gamma, MA3: HYPBUDRAFT_153781, A0A1E4RK55, HYPBUDRAFT_152607, A0A1E4RM59, HYPBUDRAFT_134964, A0A1E4RR46
Mixed, incl. Zinc finger protein 622/Rei1/Reh1, and Ribosome localization: HYPBUDRAFT_145168, HYPBUDRAFT_153785, HYPBUDRAFT_149727, HYPBUDRAFT_158084, TIF6, HYPBUDRAFT_6163, A0A1E4RII6, A0A1E4RK35, A0A1E4RM67, A0A1E4RMM8, A0A1E4RMN7, A0A1E4RMZ2, HYPBUDRAFT_147661, HYPBUDRAFT_151177, HYPBUDRAFT_159640, HYPBUDRAFT_117368, HYPBUDRAFT_104001
Mostly uncharacterized, incl. NLE (NUC135) domain, and Meiotic gene conversion: HYPBUDRAFT_153785, HYPBUDRAFT_149727, HYPBUDRAFT_158084, HYPBUDRAFT_6163, A0A1E4RII6, A0A1E4RM67, A0A1E4RMN7, HYPBUDRAFT_147661, HYPBUDRAFT_159640, HYPBUDRAFT_117368, HYPBUDRAFT_104001
